L-Carnitine Degradation I (SMP0468921)

Organism: Escherichia coli (strain SMS-3-5 / SECEC)
Category: Metabolite Pathway / Metabolic
Propagated by homology from SMP0002051

Summary
L-Carnitine can stimulate anaerobic growth of E.coli when exogenous electron acceptors (i.e. nitrate, etc.) are absent. During anaerobic growth, E.coli can reduce L-carnitine to γ-butyrobetaine by CoA-linked intermediates when carbon and nitrogen are present in the system. Therefore, L-carnitine may act as external electron acceptor for anaerobic growth as well as generation of an osmoprotectant for cell.

Proteins
Transporter; Short-chain-fatty-acid--CoA ligase; Fatty acid oxidation complex subunit alpha; Acyl-CoA dehydrogenase

Genes in the diagram
EcSMS35_1387, fadK, fadJ, EcSMS35_1501, EcSMS35_2521

Compounds and other labels in the diagram
3-Dehydroxycarnitine; Adenosine monophosphate; Adenosine triphosphate; Coenzyme A; Crotonobetainyl-CoA; diphosphate; L-Carnitine; L-Carnitinyl-CoA; oxidized electron acceptor; reduced electron acceptor; Water; γ-Butyrobetainyl-CoA